Organism: Amazona collaria. Proteins placed by automatic annotation (unreviewed entries).

Other members. Genes: ENSACOG00000001088.1 (A0A8B9EX89)

Pathway: steroid biosynthesis (lipid metabolism) in Amazona collaria.
